Organism: Morus notabilis. Proteins placed by automatic annotation (unreviewed entries).

Sub-pathway: D-glucuronate from myo-inositol
Step 1 of 1: inositol oxygenase (EC 1.13.99.1). Genes: L484_005489 (W9QX09), L484_026308 (W9R6F3)
  myo-inositol + O2 = D-glucuronate + H2O + H(+) [RHEA:23696]

Not placed at a step:
Other members. Genes: L484_002273 (W9SE41)

Pathway: myo-inositol degradation into D-glucuronate (polyol metabolism) in Morus notabilis.
